# Escherichia coli 13E0767

Carbohydrate-active enzymes of this genome, by CAZy family (locus or protein name [GenBank protein]).
Taxonomy ID: 562
Lineage: cellular organisms; Bacteria; Pseudomonadati; Pseudomonadota; Gammaproteobacteria; Enterobacterales; Enterobacteriaceae; Escherichia
Glycoside Hydrolases (GH) in 52 proteins; GlycosylTransferases (GT) in 40 proteins; Carbohydrate Esterases (CE) in 6 proteins; Carbohydrate-Binding Modules (CBM) in 8 proteins

GH1 (4): EC767_06745 [ARA10078.1]; EC767_05745 [ARA06423.1]; EC767_13085 [ARA07750.1]; EC767_00510 [ARA05492.1]
GH2 (3): EC767_12345 [ARA07617.1]; EC767_22675 [ARA09472.1]; EC767_20830 (LacZ) [ARA09144.1]
GH3 (2): EC767_09525 [ARA07102.1]; EC767_15515 [ARA08184.1]
GH4 (4): EC767_02770 [ARA05890.1]; EC767_00300 (fragment) [ARA05453.1]; EC767_00305 (fragment) [ARA05454.1]; EC767_11720 [ARA07500.1]
GH8 (1): EC767_25070 [ARA09909.1]
GH13 (4): EC767_14435 [ARA07993.1]; EC767_25370 [ARA09964.1]; EC767_03440 [ARA06016.1]; EC767_10710 [ARA07314.1]
GH23 (4): EC767_04075 [ARA06128.1]; EC767_07410 [ARA06712.1]; EC767_05390 [ARA06357.1]; EC767_15110 (EmtA) [ARA08111.1]
GH23+CBM50+CBM50 (1): EC767_05260 [ARA06341.1]
GH24 (6): EC767_16285 [ARA08315.1]; EC767_12720 [ARA07684.1]; EC767_18105 (fragment) [ARA08652.1]; EC767_19645 [ARA08928.1]; EC767_17385 [ARA08518.1]; EC767_14100 [ARA07930.1]
GH25 (1): EC767_09685 [ARA07132.1]
GH31 (1): EC767_00130 [ARA05422.1]
GH32 (1): EC767_08395 [ARA06893.1]
GH37 (2): EC767_15090 (TreA) [ARA08107.1]; EC767_24995 (TreF) [ARA09897.1]
GH38 (1): EC767_18535 [ARA08726.1]
GH63 (1): EC767_22695 [ARA09476.1]
GH65 (1): EC767_14400 [ARA07986.1]
GH73 (1): EC767_15645 [ARA08210.1]
GH77 (1): EC767_24410 [ARA09787.1]
GH102 (1): EC767_06290 [ARA06514.1]
GH103 (1): EC767_06820 [ARA06612.1]
GH104 (1): EC767_09865 [ARA07166.1]
GH186 (2): EC767_15805 (MdoG) [ARA10153.1]; EC767_13715 (MdoD) [ARA07856.1]
GHnc (4): EC767_21895 [ARA09328.1]; EC767_06075 [ARA06478.1]; EC767_25365 [ARA09963.1]; EC767_15565 [ARA08194.1]
GT2 (9): EC767_10250 [ARA07239.1]; EC767_25645 [ARA10014.1]; EC767_20730 [ARA09127.1]; EC767_10125 [ARA07214.1]; EC767_15800 [ARA08241.1]; EC767_10105 [ARA07210.1]; EC767_25080 (BcsA) [ARA09911.1]; EC767_15945 [ARA08263.1]; EC767_08890 [ARA06983.1]
GT4 (7): EC767_10180 [ARA07225.1]; EC767_10210 [ARA07231.1]; EC767_10225 [ARA07234.1]; EC767_10150 [ARA07219.1]; EC767_10115 [ARA07212.1]; EC767_25685 [ARA10022.1]; EC767_25710 [ARA10027.1]
GT5 (1): EC767_24485 [ARA09800.1]
GT8 (2): EC767_25690 [ARA10023.1]; EC767_25700 [ARA10025.1]
GT9 (3): EC767_25670 [ARA10019.1]; EC767_25675 [ARA10020.1]; EC767_25715 [ARA10028.1]
GT19 (1): EC767_05100 [ARA06317.1]
GT20 (1): EC767_10870 [ARA07342.1]
GT26 (1): EC767_00900 [ARA05561.1]
GT28 (1): EC767_04590 [ARA06224.1]
GT30 (1): EC767_00005 [ARA05399.1]
GT35 (2): EC767_24480 [ARA09799.1]; EC767_24415 [ARA09788.1]
GT51 (4): EC767_23375 [ARA09599.1]; EC767_24285 [ARA09766.1]; EC767_07610 [ARA06751.1]; EC767_04930 [ARA06285.1]
GT56 (1): EC767_00890 [ARA05559.1]
GT83 (1): EC767_08875 [ARA06980.1]
GT119 (2): EC767_19010 [ARA08809.1]; EC767_04585 [ARA06223.1]
GT120 (1): EC767_00895 [ARA05560.1]
GT121 (1): EC767_25680 [ARA10021.1]
GTnc (1): EC767_05310 [ARA06348.1]
CE4+GH153 (1): EC767_15940 (PgaB) [ARA08262.1]
CE8 (1): EC767_18310 [ARA08690.1]
CE9 (2): EC767_23000 [ARA09530.1]; EC767_18800 [ARA08775.1]
CE11 (1): EC767_04620 [ARA06230.1]
CEnc (1): EC767_03660 [ARA10052.1]
CBM34+GH13 (1): EC767_20520 [ARA09090.1]
CBM48+GH13 (2): EC767_24495 [ARA09802.1]; EC767_24500 [ARA09803.1]
CBM50 (4): EC767_11080 [ARA07381.1]; EC767_05935 [ARA06459.1]; EC767_06995 [ARA06642.1]; EC767_06570 (NlpD) [ARA06568.1]